Glutathione metabolism in Arthrobacter woluwensis

Class: Sulfur metabolism. Proteins placed by automatic annotation (unreviewed entries).

Member: glutathione gamma-glutamate hydrolase (EC 3.4.19.13); gamma-glutamyltransferase (EC 2.3.2.2). Genes: SAMN04489745_0863 (A0A1H4L3K7)
  an S-substituted glutathione + H2O = an S-substituted L-cysteinylglycine + L-glutamate [RHEA:59468]
  glutathione + H2O = L-cysteinylglycine + L-glutamate [RHEA:28807]
  an N-terminal (5-L-glutamyl)-[peptide] + an alpha-amino acid = 5-L-glutamyl amino acid + an N-terminal L-alpha-aminoacyl-[peptide] [RHEA:23904]
